Organism: Dankookia rubra. Proteins placed by automatic annotation (unreviewed entries).

Member: glycerol-3-phosphate dehydrogenase [NAD(P)(+)] (EC 1.1.1.94); glycerol-3-phosphate dehydrogenase (NAD(+)) (EC 1.1.1.8). Genes: gpsA (E2C06_16525, A0A4R5QED2)
  sn-glycerol 3-phosphate + NAD(+) = dihydroxyacetone phosphate + NADH + H(+) [RHEA:11092]
  sn-glycerol 3-phosphate + NADP(+) = dihydroxyacetone phosphate + NADPH + H(+) [RHEA:11096]

Pathway: glycerophospholipid metabolism (membrane lipid metabolism) in Dankookia rubra.
